Betaine biosynthesis via choline pathway in Burkholderia plantarii

Class: Amine and polyamine biosynthesis. Proteins placed by automatic annotation (unreviewed entries).

Sub-pathway: betaine from betaine aldehyde
Step 1 of 1: betaine-aldehyde dehydrogenase (EC 1.2.1.8); choline dehydrogenase (EC 1.1.99.1). Genes: betA (BGL_2c07440, A0A0B6RZM2)
  betaine aldehyde + NAD(+) + H2O = glycine betaine + NADH + 2 H(+) [RHEA:15305]
  choline + A = betaine aldehyde + AH2 [RHEA:17433]
Step 1 of 1: betaine-aldehyde dehydrogenase (EC 1.2.1.8). Genes: betB (BGL_2c07450, A0A0B6S379)
  betaine aldehyde + NAD(+) + H2O = glycine betaine + NADH + 2 H(+) [RHEA:15305]
  betaine aldehyde + NADP(+) + H2O = glycine betaine + NADPH + 2 H(+) [RHEA:30067]

Not placed at a step:
Other members. Genes: betI (BGL_2c07460, A0A0B6S6C9)
